Organism: Atribacter laminatus RT761, genome GCF_015775515.1 (Other_Bacteria); 6 of 12 orthologous groups of one pathway present.

- MetL1, Aspartate kinase (COG0527; EC 2.7.2.4): RT761_RS00875 (WP_218112213.1, 411 aa), RT761_RS07360 (WP_218110781.1, 408 aa)
- Asd, Aspartate-semialdehyde dehydrogenase (COG0136; EC 1.2.1.11): RT761_RS00870 (WP_218112212.1, 339 aa)
- DapA, 4-hydroxy-tetrahydrodipicolinate synthase (COG0329; EC 4.3.3.7): RT761_RS07365 (WP_218110782.1, 295 aa)
- DapB, 4-hydroxy-tetrahydrodipicolinate reductase (COG0289; EC 1.17.1.8): RT761_RS07345 (WP_218110778.1, 265 aa)
- DapF, Diaminopimelate epimerase (COG0253; EC 5.1.1.7): RT761_RS07350 (WP_218110779.1, 286 aa)
- LysA, Diaminopimelate decarboxylase (COG0019; EC 4.1.1.20): RT761_RS01885 (WP_218112406.1, 382 aa), RT761_RS07340 (WP_218110777.1, 442 aa)
Not found in this genome: DapD (COG2171), AbgB (COG1473), ARO8 (COG1167), LysX (COG0189), Lys2b (COG3320), Saccharopine reductase (COG1748)

Pathway or system: Lysine biosynthesis.
